superpathway of sucrose and starch metabolism I (non-photosynthetic tissue)

Organism: Chlamydomonas reinhardtii
Source: ChlamyCyc 9.0 (computationally predicted pathway/genome database)

Identifier: PWYQT-4466
Sub-pathways: starch biosynthesis; sucrose degradation III (sucrose invertase)
Evidence: computational

Reaction steps:
1. α-D-glucose 6-phosphate <=> β-D-glucose 6-phosphate (EC 5.1.3.15; GLUCOSE-6-PHOSPHATE-1-EPIMERASE-RXN; spontaneous)
   enzyme: D-glucose 6-phosphate 1-epimerase, encoded by Cre07.g347100, Cre16.g677450; evidence: computational
2. UDP-α-D-glucose + diphosphate <=> H+ + α-D-glucopyranose 1-phosphate + UTP (EC 2.7.7.64, 2.7.7.9; GLUC1PURIDYLTRANS-RXN)
   enzyme: UTP—glucose-1-phosphate uridylyltransferase, encoded by Cre04.g229700, Cre07.g345300, Cre12.g554250, Cre14.g621751; evidence: computational
[starch biosynthesis]
3. β-D-fructofuranose 6-phosphate <=> D-glucopyranose 6-phosphate (EC 5.3.1.9; PGLUCISOM-RXN)
   enzyme: glucose-6-phosphate isomerase, encoded by Cre03.g175400; evidence: computational
4. D-glucopyranose 6-phosphate <=> α-D-glucopyranose 1-phosphate (EC 5.4.2.2; PHOSPHOGLUCMUT-RXN)
   enzyme: phosphoglucomutase, encoded by Cre01.g012600, Cre06.g278210, Cre03.g144707; evidence: computational
5. H+ + α-D-glucopyranose 1-phosphate + ATP => ADP-α-D-glucose + diphosphate (EC 2.7.7.27; GLUC1PADENYLTRANS-RXN)
   enzyme: glucose-1-phosphate adenylyltransferase, encoded by STA6 (Cre03.g188250) + Cre01.g040050; activated by 3-phospho-D-glycerate; inhibited by phosphate; evidence: experimental, PMID 8663144, 11208806, 8016263. Note: ADP-glucose pyrophosphorylase is a heterodimeric complex in Chlamydomonas reinhardtii and other land plants. It plays a role in starch biosynthesis as evidenced by the reduced starch levels in sta1 (large subunit 1) and sta6 (small subunit) mutants [PMID 8663144, 11208806].
   enzyme: glucose-1-phosphate adenylyltransferase, encoded by Cre13.g567950, Cre03.g188250, Cre07.g331300, Cre16.g683450; evidence: computational
   enzyme: glucose-1-phosphate adenylyltransferase, encoded by STA6 (Cre03.g188250); evidence: computational, experimental, PMID 11208806
6. ADP-α-D-glucose + a 1,4-α-D-glucan <=> ADP + a 1,4-α-D-glucan (EC 2.4.1.21; GLYCOGENSYN-RXN)
   enzyme: glycogen synthase, encoded by Cre04.g215150, Cre16.g663850, Cre13.g579598, Cre03.g185250, Cre13.g579566, Cre03.g168350, Cre13.g579582, Cre06.g282000, Cre16.g665800, Cre11.g467694, Cre12.g521700; evidence: computational
7. a 1,4-α-D-glucan => a (1,6)-α-D-glucosyl-(1,4)-α-glucan (EC 2.4.1.18; RXN-14371)
   no enzyme is linked to this step in the database
8. n (1,6)-α-D-glucosyl-(1,4)-α-glucan + n H2O => n malto-oligosaccharide + n (1,6)-α-D-glucosyl-(1,4)-α-glucan (EC 3.2.1.68; RXN-14380)
   enzyme: isoamylase, encoded by STA7; evidence: author statement, experimental, PMID 12239416, 15269330
9. n (1,6)-α-D-glucosyl-(1,4)-α-glucan => n amylopectin (RXN-14374; location: chloroplast stroma)
   no enzyme is linked to this step in the database
10. ADP-α-D-glucose + n 1,4-α-D-glucan => ADP + n α-amylose (EC 2.4.1.242; RXN-14378)
   enzyme: granule-bound starch synthase I, encoded by Cre02.g116650; evidence: experimental, PMID 12153578, 1592815
   follows step 6
11. n α-amylose => n amylopectin (EC 2.4.1.18; RXN-14372)
   no enzyme is linked to this step in the database
12. n amylopectin + α-amylose => n starch (RXN-14373)
   no enzyme is linked to this step in the database
   follows step 10, 9
[sucrose degradation III (sucrose invertase)]
13. sucrose + H2O => β-D-fructofuranose + D-glucopyranose (EC 3.2.1.26, 3.2.1.48; 3.2.1.48-RXN)
   enzyme: sucrose α-glucosidase, encoded by Cre12.g488050; evidence: computational
14. D-glucopyranose + ATP => D-glucopyranose 6-phosphate + ADP + H+ (EC 2.7.1.1, 2.7.1.2; GLUCOKIN-RXN)
   enzyme: glucokinase, encoded by Cre01.g032700; evidence: computational
15. β-D-fructofuranose + ATP => H+ + β-D-fructofuranose 6-phosphate + ADP (EC 2.7.1.4; FRUCTOKINASE-RXN)
   enzyme: fructokinase, encoded by Cre13.g561850; evidence: computational
   follows step 13

Genes (34): Cre07.g347100, Cre16.g677450, Cre04.g229700, Cre07.g345300, Cre12.g554250, Cre14.g621751, Cre03.g175400, Cre01.g012600, Cre06.g278210, Cre03.g144707, STA6, Cre01.g040050, Cre13.g567950, Cre03.g188250, Cre07.g331300, Cre16.g683450, Cre04.g215150, Cre16.g663850, Cre13.g579598, Cre03.g185250, Cre13.g579566, Cre03.g168350, Cre13.g579582, Cre06.g282000, Cre16.g665800, Cre11.g467694, Cre12.g521700, STA7, Cre02.g116650, Cre12.g488050, Cre01.g032700, Cre13.g561850, Cre06.g257050, Cre17.g721500
